MapMan bin: Multi-process regulation > phosphatidylinositol and inositol phosphate system > degradation > 5-phosphatase activities > type-I inositol-polyphosphate 5-phosphatase
Species: Lactuca sativa
Database: MapMan bin assignment (PLAZA 5.0)
Identifier: 27.5.2.4.1
Parent bin: Multi-process regulation > phosphatidylinositol and inositol phosphate system > degradation > 5-phosphatase activities

Genes assigned to this bin (14):
- Lsat_1_v5_gn_2_63361
- Lsat_1_v5_gn_2_90600
- Lsat_1_v5_gn_3_16460
- Lsat_1_v5_gn_4_141521
- Lsat_1_v5_gn_5_186400
- Lsat_1_v5_gn_6_101360
- Lsat_1_v5_gn_6_67540
- Lsat_1_v5_gn_6_68281
- Lsat_1_v5_gn_7_64840
- Lsat_1_v5_gn_8_34621
- Lsat_1_v5_gn_8_57061
- Lsat_1_v5_gn_9_42301
- Lsat_1_v5_gn_9_6160
- Lsat_1_v5_gn_9_78041
